Pathway: Vitamin B6 metabolism - Pseudonocardia sp. EC080619-01
KEGG pathway pecq00750
Organism: Pseudonocardia sp. EC080619-01 (Prokaryotes > Bacteria > Actinomycetota > Pseudonocardia)
Projected from a reference pathway through KEGG orthologs, so not all of it need apply to this organism.
Class: Metabolism > Metabolism of cofactors and vitamins

Reactions:
2-Oxo-3-hydroxy-4-phosphobutanoate <=> O-Phospho-4-hydroxy-L-threonine. O-Phospho-4-hydroxy-L-threonine + 2-Oxoglutarate <=> 2-Oxo-3-hydroxy-4-phosphobutanoate + L-Glutamate (R05085, EC 2.6.1.52). Catalysed by phosphoserine aminotransferase: AD017_10540.
Pyridoxine phosphate => Pyridoxal phosphate. Pyridoxine phosphate + Oxygen <=> Hydrogen peroxide + Pyridoxal phosphate (R00278, EC 1.4.3.5). Catalysed by pyridoxamine 5'-phosphate oxidase: AD017_10515.
D-Ribose 5-phosphate + D-Glyceraldehyde 3-phosphate + L-Glutamine => Pyridoxal phosphate. D-Ribose 5-phosphate + D-Glyceraldehyde 3-phosphate + L-Glutamine <=> Pyridoxal phosphate + L-Glutamate + 3 H2O + Orthophosphate (R10089, EC 4.3.3.6). Catalysed by pyridoxal 5'-phosphate synthase pdxS subunit: AD017_24270; pyridoxal 5'-phosphate synthase pdxT subunit: AD017_24350.
O-Phospho-4-hydroxy-L-threonine => 4-Hydroxy-L-threonine. O-Phospho-4-hydroxy-L-threonine + H2O <=> 4-Hydroxy-L-threonine + Orthophosphate (R05086, EC 4.2.3.1). Catalysed by threonine synthase: AD017_18685.
Pyridoxine <=> Pyridoxal. Pyridoxine + NADP+ <=> Pyridoxal + NADPH + H+ (R01708, EC 1.1.1.65). Catalysed by pyridoxine 4-dehydrogenase: AD017_30475.
Pyridoxine <=> Pyridoxal. Pyridoxine + Oxygen <=> Pyridoxal + Hydrogen peroxide (R01711, EC 1.4.3.5). Catalysed by pyridoxamine 5'-phosphate oxidase: AD017_10515.
Pyridoxamine phosphate => Pyridoxal phosphate. Pyridoxamine phosphate + H2O + Oxygen <=> Pyridoxal phosphate + Ammonia + Hydrogen peroxide (R00277, EC 1.4.3.5). Catalysed by pyridoxamine 5'-phosphate oxidase: AD017_10515.
Pyridoxamine <=> Pyridoxal. Pyridoxamine + H2O + Oxygen <=> Pyridoxal + Ammonia + Hydrogen peroxide (R01710, EC 1.4.3.5). Catalysed by pyridoxamine 5'-phosphate oxidase: AD017_10515.

Modules complete in this genome:
Pyridoxal phosphate biosynthesis, R5P + glyceraldehyde-3P + glutamine => pyridoxal-P (M00916)
